Lipid A biosynthesis in Limnoglobus roseus PX52

Genome GCF_008254045.1 (Planctomycetota); 9 of 9 orthologous groups present.

- LpxA, Acyl-[acyl carrier protein]--UDP-N-acetylglucosamine O-acyltransferase (COG1043; EC 2.3.1.129): PX52LOC_RS03880 (WP_149108854.1, 276 aa)
- LpxC, UDP-3-O-acyl-N-acetylglucosamine deacetylase (COG0774; EC 3.5.1.108): PX52LOC_RS34900 (WP_246173817.1, 300 aa)
- LpxD, UDP-3-O-[3-hydroxymyristoyl] glucosamine N-acyltransferase (COG1044; EC 2.3.1.191): PX52LOC_RS10885 (WP_149110122.1, 205 aa), PX52LOC_RS34460 (WP_149114332.1, 349 aa)
- LpxB, Lipid A disaccharide synthetase (COG0763; EC 2.4.1.182): PX52LOC_RS24780 (WP_149112601.1, 384 aa)
- LpxK, Tetraacyldisaccharide-1-P 4'-kinase (Lipid A 4'-kinase) (COG1663; EC 2.7.1.130): PX52LOC_RS07105 (WP_149109433.1, 364 aa)
- KdsA, 3-deoxy-D-manno-octulosonic acid (KDO) 8-phosphate synthase (COG2877; EC 2.5.1.55): PX52LOC_RS17375 (WP_149111295.1, 276 aa)
- KdsB, CMP-2-keto-3-deoxyoctulosonic acid synthetase (COG1212; EC 2.7.7.38): PX52LOC_RS29465 (WP_149113445.1, 251 aa)
- KdtA, 3-deoxy-D-manno-octulosonic-acid transferase (COG1519; EC 2.4.99.12;EC 2.4.99.13): PX52LOC_RS13380 (WP_315853316.1, 493 aa)
- LpxP, Palmitoleoyl-ACP: Kdo2-lipid-IV acyltransferase (COG1560; EC 2.3.1.242): PX52LOC_RS02245 (WP_149108554.1, 317 aa)
